# Carbohydrate metabolism > oxidative pentose phosphate pathway > non-oxidative phase > transaldolase

Organism: Beta vulgaris subsp. vulgaris
Source: MapMan bin assignment (MapMan store resource 534)

Genes assigned to this bin (1):
- bv6_149610_fixy

Identifier: 3.9.2.4
Parent bin: Carbohydrate metabolism > oxidative pentose phosphate pathway > non-oxidative phase
